DNA replication in Marinomonas ushuaiensis DSM 15871

Class: Genetic information processing. Proteins placed by automatic annotation (unreviewed entries).

Member: ribonucleoside-diphosphate reductase (EC 1.17.4.1). Genes: MUS1_12080 (X7E7D9)
  a 2'-deoxyribonucleoside 5'-diphosphate + [thioredoxin]-disulfide + H2O = a ribonucleoside 5'-diphosphate + [thioredoxin]-dithiol [RHEA:23252]
Other members. Genes: MUS1_12075 (X7E5F1)
